IMP biosynthesis via de novo pathway in Drymodes brunneopygia

Class: Purine metabolism. Proteins placed by automatic annotation (unreviewed entries).

Sub-pathway: 5-amino-1-(5-phospho-D-ribosyl)imidazole from N(2)-formyl-N(1)-(5-phospho-D-ribosyl)glycinamide
Step 2 of 2: phosphoribosylformylglycinamidine cyclo-ligase (EC 6.3.3.1); phosphoribosylamine--glycine ligase (EC 6.3.4.13); phosphoribosylglycinamide formyltransferase 1 (EC 2.1.2.2). Genes: Gart (DRYBRU_R09590, A0A7L3K4X5)
  2-formamido-N(1)-(5-O-phospho-beta-D-ribosyl)acetamidine + ATP = 5-amino-1-(5-phospho-beta-D-ribosyl)imidazole + ADP + phosphate + H(+) [RHEA:23032]
  5-phospho-beta-D-ribosylamine + glycine + ATP = N(1)-(5-phospho-beta-D-ribosyl)glycinamide + ADP + phosphate + H(+) [RHEA:17453]
  N(1)-(5-phospho-beta-D-ribosyl)glycinamide + (6R)-10-formyltetrahydrofolate = N(2)-formyl-N(1)-(5-phospho-beta-D-ribosyl)glycinamide + (6S)-5,6,7,8-tetrahydrofolate + H(+) [RHEA:15053]

Sub-pathway: IMP from 5-formamido-1-(5-phospho-D-ribosyl)imidazole-4-carboxamide
Step 1 of 1: IMP cyclohydrolase (EC 3.5.4.10); phosphoribosylaminoimidazolecarboxamide formyltransferase (EC 2.1.2.3). Genes: Atic (DRYBRU_R00568, A0A7L3KRA2)
  IMP + H2O = 5-formamido-1-(5-phospho-D-ribosyl)imidazole-4-carboxamide [RHEA:18445]
  (6R)-10-formyltetrahydrofolate + 5-amino-1-(5-phospho-beta-D-ribosyl)imidazole-4-carboxamide = 5-formamido-1-(5-phospho-D-ribosyl)imidazole-4-carboxamide + (6S)-5,6,7,8-tetrahydrofolate [RHEA:22192]
  10-formyldihydrofolate + 5-amino-1-(5-phospho-beta-D-ribosyl)imidazole-4-carboxamide = 5-formamido-1-(5-phospho-D-ribosyl)imidazole-4-carboxamide + 7,8-dihydrofolate [RHEA:59144]

Not placed at a step:
Other members. Genes: Airc (DRYBRU_R13570, A0A7L3KAU2)
